# Protein modification > phosphorylation > TKL protein kinase superfamily > protein kinase (LRR-I)

Organism: Oryza sativa ssp. japonica
Source: MapMan bin assignment (PLAZA 5.0)

Genes assigned to this bin (5):
LOC4344629, LOC4340765, LOC4349536, LOC4351245, LOC4343639

Identifier: 18.4.1.1
Parent bin: Protein modification > phosphorylation > TKL protein kinase superfamily
